Q67IT9
Organism: Oryza sativa Japonica Group

Receptors in cell-cell communication lists:
- C7J409: listed by PlantPhoneDB; from orthologs
- Os01g0364100: listed by PlantPhoneDB; from orthologs
- Os02g0111600: listed by PlantPhoneDB; from orthologs
- Os02g0807800: listed by PlantPhoneDB; from orthologs
- Os03g0225700: listed by PlantPhoneDB; from orthologs
- Os06g0170100: listed by PlantPhoneDB; from orthologs
- Os06g0705200: listed by PlantPhoneDB; from orthologs
- Os09g0561600: listed by PlantPhoneDB; from orthologs
- Os09g0562600: listed by PlantPhoneDB; from orthologs
- Q0DJ78: listed by PlantPhoneDB; from orthologs
- Q0J111: listed by PlantPhoneDB; from orthologs
- Q0J4N7: listed by PlantPhoneDB; from orthologs
- Q0J9H6: listed by PlantPhoneDB; from orthologs
- Q5VSC1: listed by PlantPhoneDB; from orthologs
- Q5W6V9: listed by PlantPhoneDB; from orthologs
- Q5Z8A9: listed by PlantPhoneDB; from orthologs
- Q5Z8U0: listed by PlantPhoneDB; from orthologs
- Q653C0: listed by PlantPhoneDB; from orthologs
- Q653D0: listed by PlantPhoneDB; from orthologs
- Q653D1: listed by PlantPhoneDB; from orthologs
- Q6K1S9: listed by PlantPhoneDB; from orthologs
- Q6K4J3: listed by PlantPhoneDB; from orthologs
- Q6Z8Y6: listed by PlantPhoneDB; from orthologs
- Q6ZK05: listed by PlantPhoneDB; from orthologs
- Q6ZK06: listed by PlantPhoneDB; from orthologs
- Q7XKV8: listed by PlantPhoneDB; from orthologs
- Q7XMP2: listed by PlantPhoneDB; from orthologs
- Q84SY9: listed by PlantPhoneDB; from orthologs